Menaquinone biosynthesis in Ictidomys tridecemlineatus

Class: Quinol/quinone metabolism. Proteins placed by automatic annotation (unreviewed entries).

Member: 4-hydroxybenzoate polyprenyltransferase (EC 2.5.1.39). Genes: Ubiad1 (I3NDN3)
  menadiol + (2E,6E,10E)-geranylgeranyl diphosphate = menaquinol-4 + diphosphate [RHEA:74083]
  all-trans-decaprenyl diphosphate + 4-hydroxybenzoate = 4-hydroxy-3-(all-trans-decaprenyl)benzoate + diphosphate [RHEA:44564]
